Proteasomal Pup-dependent pathway in Brevibacterium jeotgali

Class: Protein degradation. Proteins placed by automatic annotation (unreviewed entries).

Other members. Genes: pup (BJEO58_00433, A0A2H1L1T8), pafA (BJEO58_00430, A0A2H1L2A4)
